A KEGG organism pathway
Organism: Streptomyces luomodiensis (Prokaryotes > Bacteria > Actinomycetota > Streptomyces)
Projected from a reference pathway through KEGG orthologs, so not all of it need apply to this organism.

Reaction sequence 1 (genes listed for only part of it)
(1) Malonyl-[acyl-carrier protein] => Malonyl-[acp] methyl ester. Reaction R09543. No gene is listed for this step.
(2) Malonyl-[acp] methyl ester => 3-Ketoglutaryl-[acp] methyl ester. Malonyl-[acp] methyl ester + Malonyl-[acyl-carrier protein] <=> 3-Ketoglutaryl-[acp] methyl ester + CO2 + Acyl-carrier protein (R10115, EC 2.3.1.179). Catalysed by 3-oxoacyl-[acyl-carrier-protein] synthase II: PS467_03225, PS467_07890, PS467_13810, PS467_16375, PS467_16385, PS467_16395, PS467_19200, PS467_19210.
(3) 3-Ketoglutaryl-[acp] methyl ester => 3-Hydroxyglutaryl-[acp] methyl ester. 3-Ketoglutaryl-[acp] methyl ester + NADPH + H+ <=> 3-Hydroxyglutaryl-[acp] methyl ester + NADP+ (R10116, EC 1.1.1.100). Catalysed by 3-oxoacyl-[acyl-carrier protein] reductase: PS467_02895, fabG (PS467_06365), fabG (PS467_07880), fabG (PS467_08625), PS467_08640, PS467_10040, fabG (PS467_10850), PS467_11050, PS467_16160, fabG (PS467_16320), fabG (PS467_19170), PS467_25285, PS467_36035, PS467_36040, PS467_39190, PS467_40375, PS467_40500, PS467_41205, PS467_41490.
(4) 3-Hydroxyglutaryl-[acp] methyl ester => Enoylglutaryl-[acp] methyl ester. 3-Hydroxyglutaryl-[acp] methyl ester <=> Enoylglutaryl-[acp] methyl ester + H2O (R10117, EC 4.2.1.59). Catalysed by 3-hydroxyacyl-[acyl-carrier-protein] dehydratase: PS467_16325, PS467_16330, PS467_19175.
(5) Enoylglutaryl-[acp] methyl ester => Glutaryl-[acp] methyl ester. Reaction R10118. No gene is listed for this step.
(6) Glutaryl-[acp] methyl ester => 3-Ketopimeloyl-[acp] methyl ester. Glutaryl-[acp] methyl ester + Malonyl-[acyl-carrier protein] <=> 3-Ketopimeloyl-[acp] methyl ester + CO2 + Acyl-carrier protein (R10119, EC 2.3.1.179). Catalysed by 3-oxoacyl-[acyl-carrier-protein] synthase II: PS467_03225, PS467_07890, PS467_13810, PS467_16375, PS467_16385, PS467_16395, PS467_19200, PS467_19210.
(7) 3-Ketopimeloyl-[acp] methyl ester => 3-Hydroxypimeloyl-[acp] methyl ester. 3-Ketopimeloyl-[acp] methyl ester + NADPH + H+ <=> 3-Hydroxypimeloyl-[acp] methyl ester + NADP+ (R10120, EC 1.1.1.100). Catalysed by 3-oxoacyl-[acyl-carrier protein] reductase: PS467_02895, fabG, PS467_08640, PS467_10040, PS467_11050, PS467_16160, PS467_25285, PS467_36035, PS467_36040, PS467_39190, PS467_40375, PS467_40500, PS467_41205, PS467_41490.
(8) 3-Hydroxypimeloyl-[acp] methyl ester => Enoylpimeloyl-[acp] methyl ester. 3-Hydroxypimeloyl-[acp] methyl ester <=> Enoylpimeloyl-[acp] methyl ester + H2O (R10121, EC 4.2.1.59). Catalysed by 3-hydroxyacyl-[acyl-carrier-protein] dehydratase: PS467_16325, PS467_16330, PS467_19175.
(9) Enoylpimeloyl-[acp] methyl ester => Pimeloyl-[acyl-carrier protein] methyl ester. Reaction R10122. No gene is listed for this step.
(10) Pimeloyl-[acyl-carrier protein] methyl ester => Pimeloyl-[acyl-carrier protein]. Reaction R09725. No gene is listed for this step.

Reaction sequence 2 (genes listed for only part of it)
(1) Pimeloyl-[acyl-carrier protein] => 8-Amino-7-oxononanoate. Pimeloyl-[acyl-carrier protein] + L-Alanine <=> 8-Amino-7-oxononanoate + Acyl-carrier protein + CO2 (R10124, EC 2.3.1.47). Catalysed by 8-amino-7-oxononanoate synthase: PS467_05535.
(2) New starting compound: Pimeloyl-CoA => 8-Amino-7-oxononanoate. Pimeloyl-CoA + L-Alanine <=> 8-Amino-7-oxononanoate + CoA + CO2 (R03210, EC 2.3.1.47). Catalysed by 8-amino-7-oxononanoate synthase: PS467_05535.
(3) 8-Amino-7-oxononanoate => 7,8-Diaminononanoate. S-Adenosyl-L-methionine + 8-Amino-7-oxononanoate <=> S-Adenosyl-4-methylthio-2-oxobutanoate + 7,8-Diaminononanoate (R03231, EC 2.6.1.62). Catalysed by adenosylmethionine---8-amino-7-oxononanoate aminotransferase: PS467_05545.
(4) 7,8-Diaminononanoate => Dethiobiotin. Reaction R03182. No gene is listed for this step.
(5) Dethiobiotin => Biotin. Dethiobiotin + Sulfur donor + 2 S-Adenosyl-L-methionine + 2 e- + 2 H+ <=> Biotin + 2 L-Methionine + 2 5'-Deoxyadenosine (R01078, EC 2.8.1.6). Catalysed by biotin synthase: bioB (PS467_05540).

Further reactions
Biotin => Biotinyl-5'-AMP. ATP + Biotin <=> Diphosphate + Biotinyl-5'-AMP (R01074, EC 6.3.4.15). Catalysed by BirA family transcriptional regulator, biotin operon repressor / biotin---[acetyl-CoA-carboxylase] ligase: PS467_17850.
Biotinyl-5'-AMP => Holo-[carboxylase]. Biotinyl-5'-AMP + Apo-[carboxylase] <=> AMP + Holo-[carboxylase] (R05145, EC 6.3.4.15). Catalysed by BirA family transcriptional regulator, biotin operon repressor / biotin---[acetyl-CoA-carboxylase] ligase: PS467_17850.

The pathway described above: Biotin metabolism - Streptomyces luomodiensis
KEGG pathway sluo00780
Class: Metabolism > Metabolism of cofactors and vitamins
